Polypeptide chain elongation in Rhizoctonia solani AG-1 IA

Class: Protein biosynthesis. Proteins placed by automatic annotation (unreviewed entries).

Member. Genes: AG1IA_07030 (L8WL97)
  ATP + H2O = ADP + phosphate + H(+) [RHEA:13065]
Other members. Genes: MEF1 (AG1IA_09681, L8WIX8)
